Organism: Secundilactobacillus kimchicus JCM 15530. Proteins placed by automatic annotation (unreviewed entries).

Sub-pathway: S-methyl-5-thio-alpha-D-ribose 1-phosphate from S-methyl-5'-thioadenosine (hydrolase route)
Step 1 of 2: adenosylhomocysteine nucleosidase (EC 3.2.2.9). Genes: FC96_GL000466 (A0A0R1HRS5)
  5'-deoxyadenosine + H2O = 5-deoxy-D-ribose + adenine [RHEA:29859]

Pathway: L-methionine biosynthesis via salvage pathway (amino-acid biosynthesis) in Secundilactobacillus kimchicus JCM 15530.
